GDP-alpha-D-mannose biosynthesis in Alteromonas marina

Class: Nucleotide-sugar biosynthesis. Proteins placed by automatic annotation (unreviewed entries).

Sub-pathway: GDP-alpha-D-mannose from alpha-D-mannose 1-phosphate (GTP route)
Step 1 of 1: mannose-1-phosphate guanylyltransferase (EC 2.7.7.13). Genes: cpsB (RJ41_17855, A0A0B3XJM2), cpsB (RJ41_14360, A0A0B3Y839)
  alpha-D-mannose 1-phosphate + GTP + H(+) = GDP-alpha-D-mannose + diphosphate [RHEA:15229]
